Organism: Homo sapiens
Evidence: text mining, prediction, high-throughput screens or automatic expansion of pathway diagrams; not curated as such by hand

Text-mined or predicted regulation:
- Transcription factors without a cited paper, each regulates transcription of [this gene product]: BATF, BCL11A, BCL3, BDP1, BHLHE40, ELK4, ESRRA, FOSL2, JUN, JUND, KAT2A, NFKB1, NR3C1, POU5F1, PPARGC1A, REST, RXRA, SIN3A, SP1, SREBF1, SREBF2, SRF, STAT3, SUPT20H, TAF1, TBP, TCF12, ZBTB33 [ENCODE-proximal]; CTCF, EGR1, HNF4A [ENCODE-proximal, PAZAR, DoRothEA confidence D]; EP300 [ENCODE-distal, ENCODE-proximal]; EPAS1, ESR1, FOS, PRDM14, RUNX1, TFAP2C [PAZAR, DoRothEA confidence D]

Intercellular roles and location: ecm, intracellular, secreted

Target: MTRNR2L1
Identifier: P0CJ68
Protein name: Humanin-like 1